# Propanoate metabolism - Actinacidiphila reveromycinica
KEGG pathway arev00640
Organism: Actinacidiphila reveromycinica (Prokaryotes > Bacteria > Actinomycetota > Actinacidiphila)
Projected from a reference pathway through KEGG orthologs, so not all of it need apply to this organism.
Class: Metabolism > Carbohydrate metabolism

Propanoyl-CoA metabolism, propanoyl-CoA => succinyl-CoA (module M00741, complete in this genome):
Step 1: Propanoyl-CoA => (S)-Methylmalonyl-CoA. ATP + Propanoyl-CoA + HCO3- <=> ADP + Orthophosphate + (S)-Methylmalonyl-CoA (R01859, EC 6.4.1.3). Catalysed by propionyl-CoA carboxylase beta subunit: RVR_1749; acetyl-CoA/propionyl-CoA/long-chain acyl-CoA carboxylase, biotin carboxylase, biotin carboxyl carrier protein: RVR_6459; propionyl-CoA/long-chain acyl-CoA carboxylase carboxyl transferase subunit: RVR_6465; acyl-CoA carboxylase epsilon subunit: accE (RVR_6464).
Step 2: (S)-Methylmalonyl-CoA <=> (R)-Methylmalonyl-CoA. (R)-Methylmalonyl-CoA <=> (S)-Methylmalonyl-CoA (R02765, EC 5.1.99.1). Catalysed by methylmalonyl-CoA/ethylmalonyl-CoA epimerase: RVR_7217.
Step 3: (R)-Methylmalonyl-CoA <=> Succinyl-CoA (R00833, EC 5.4.99.2). Catalysed by methylmalonyl-CoA mutase: RVR_652, RVR_654.

Further reactions:
* Propanoyl-CoA <=> Propenoyl-CoA. Propanoyl-CoA + Oxygen <=> Propenoyl-CoA + Hydrogen peroxide (R12356, EC 1.3.3.6). Catalysed by acyl-CoA oxidase: RVR_4610.
* Propenoyl-CoA <=> 3-Hydroxypropionyl-CoA. 3-Hydroxypropionyl-CoA <=> Propenoyl-CoA + H2O (R03045, EC 4.2.1.17). Catalysed by enoyl-CoA hydratase: RVR_7286; 3-hydroxyacyl-CoA dehydrogenase / enoyl-CoA hydratase / 3-hydroxybutyryl-CoA epimerase: RVR_9135.
* 3-Oxopropanoate => Acetyl-CoA. 3-Oxopropanoate + CoA + NAD+ <=> Acetyl-CoA + CO2 + NADH + H+ (R00705, EC 1.2.1.18, 1.2.1.27). Catalysed by malonate-semialdehyde dehydrogenase (acetylating) / methylmalonate-semialdehyde dehydrogenase: RVR_7593.
* 3-Oxopropanoate => Acetyl-CoA. 3-Oxopropanoate + CoA + NADP+ <=> Acetyl-CoA + CO2 + NADPH + H+ (R00706, EC 1.2.1.18). Catalysed by malonate-semialdehyde dehydrogenase (acetylating) / methylmalonate-semialdehyde dehydrogenase: RVR_7593.
* (Z)-But-2-ene-1,2,3-tricarboxylate <=> (2S,3R)-3-Hydroxybutane-1,2,3-tricarboxylate. (2S,3R)-3-Hydroxybutane-1,2,3-tricarboxylate <=> (Z)-But-2-ene-1,2,3-tricarboxylate + H2O (R04425, EC 4.2.1.99). Catalysed by aconitate hydratase A / 2-methylisocitrate dehydratase: RVR_7933.
* Propanoyl-CoA <=> Propionyladenylate. Propionyladenylate + CoA <=> AMP + Propanoyl-CoA (R00926, EC 6.2.1.1). Catalysed by acetyl-CoA synthetase: RVR_5596, RVR_8108.
* Propionyladenylate <=> Propanoate. ATP + Propanoate <=> Diphosphate + Propionyladenylate (R01354, EC 6.2.1.1). Catalysed by acetyl-CoA synthetase: RVR_5596, RVR_8108.
* Propanoyl phosphate <=> Propanoyl-CoA. Propanoyl-CoA + Orthophosphate <=> Propanoyl phosphate + CoA (R00921, EC 2.3.1.8). Catalysed by phosphate acetyltransferase: RVR_7244.
* Thiamin diphosphate + 2-Oxobutanoate => 2-(alpha-Hydroxypropyl)thiamine diphosphate. 2-Oxobutanoate + Thiamin diphosphate <=> 2-(alpha-Hydroxypropyl)thiamine diphosphate + CO2 (R10996, EC 1.2.4.4). Catalysed by 2-oxoisovalerate dehydrogenase E1 component subunit alpha: RVR_5102, RVR_5125; 2-oxoisovalerate dehydrogenase E1 component subunit beta: RVR_5103, RVR_5126.
* 2-(alpha-Hydroxypropyl)thiamine diphosphate + Enzyme N6-(lipoyl)lysine <=> Enzyme N6-(S-propyldihydrolipoyl)lysine + Thiamin diphosphate (R10997, EC 1.2.4.4). Catalysed by 2-oxoisovalerate dehydrogenase E1 component subunit alpha: RVR_5102, RVR_5125; 2-oxoisovalerate dehydrogenase E1 component subunit beta: RVR_5103, RVR_5126.
* Enzyme N6-(S-propyldihydrolipoyl)lysine => Enzyme N6-(dihydrolipoyl)lysine + Propanoyl-CoA. Propanoyl-CoA + Enzyme N6-(dihydrolipoyl)lysine <=> CoA + Enzyme N6-(S-propyldihydrolipoyl)lysine (R10998, EC 2.3.1.168). Catalysed by 2-oxoisovalerate dehydrogenase E2 component (dihydrolipoyl transacylase): RVR_5104, RVR_5128.
* Enzyme N6-(dihydrolipoyl)lysine => Enzyme N6-(lipoyl)lysine. Enzyme N6-(dihydrolipoyl)lysine + NAD+ <=> Enzyme N6-(lipoyl)lysine + NADH + H+ (R07618, EC 1.8.1.4). Catalysed by dihydrolipoyl dehydrogenase: RVR_2353.
* Propanoate <=> Propanoyl phosphate. ATP + Propanoate <=> ADP + Propanoyl phosphate (R01353, EC 2.7.2.1). Catalysed by acetate kinase: RVR_7246.
* beta-Alanine <=> 3-Oxopropanoate. beta-Alanine + 2-Oxoglutarate <=> 3-Oxopropanoate + L-Glutamate (R00908, EC 2.6.1.19). Catalysed by 4-aminobutyrate aminotransferase: RVR_8172; 4-aminobutyrate aminotransferase / (S)-3-amino-2-methylpropionate transaminase / 5-aminovalerate transaminase: RVR_7597.
* Acetyl-CoA => Malonyl-CoA. ATP + Acetyl-CoA + HCO3- <=> ADP + Orthophosphate + Malonyl-CoA (R00742, EC 6.4.1.2). Catalysed by acetyl-CoA/propionyl-CoA/long-chain acyl-CoA carboxylase, biotin carboxylase, biotin carboxyl carrier protein: RVR_6459.
* (S)-Methylmalonate semialdehyde => Propanoyl-CoA. (S)-Methylmalonate semialdehyde + CoA + NAD+ <=> Propanoyl-CoA + CO2 + NADH + H+ (R00935, EC 1.2.1.27). Catalysed by malonate-semialdehyde dehydrogenase (acetylating) / methylmalonate-semialdehyde dehydrogenase: RVR_7593.
* Succinate <=> Succinyl-CoA. ATP + Succinate + CoA <=> ADP + Orthophosphate + Succinyl-CoA (R00405, EC 6.2.1.5). Catalysed by succinyl-CoA synthetase alpha subunit: RVR_6341; succinyl-CoA synthetase beta subunit: RVR_6340.

Modules complete in this genome:
* Propanoyl-CoA metabolism, propanoyl-CoA => succinyl-CoA (M00741)
